Tyrosine metabolism - Comamonas squillarum
KEGG pathway csqu00350
Organism: Comamonas squillarum (Prokaryotes > Bacteria > Betaproteobacteria > Comamonas)
Genes are placed on KEGG's reference pathway by orthology. The organism may not use every step.
Only part of this genome's gene assignments is listed here.
Class: Metabolism > Amino acid metabolism

Tyrosine degradation, tyrosine => homogentisate (module M00044, partly present):
1) L-Tyrosine <=> 3-(4-Hydroxyphenyl)pyruvate. L-Tyrosine + 2-Oxoglutarate <=> 3-(4-Hydroxyphenyl)pyruvate + L-Glutamate (R00734, EC 2.6.1.1, 2.6.1.57). Catalysed by aspartate aminotransferase: N4T19_13955; aromatic-amino-acid transaminase: N4T19_05445.
2) 3-(4-Hydroxyphenyl)pyruvate => Homogentisate. Reaction R02521.
3) Homogentisate => 4-Maleylacetoacetate. Homogentisate + Oxygen <=> 4-Maleylacetoacetate (R02519, EC 1.13.11.5). Catalysed by homogentisate 1,2-dioxygenase: hmgA (N4T19_18585).
4) 4-Maleylacetoacetate <=> 4-Fumarylacetoacetate (R03181, EC 5.2.1.2). Catalysed by maleylacetoacetate isomerase: maiA (N4T19_04735).
5) 4-Fumarylacetoacetate => Acetoacetate + Fumarate. Acetoacetate + Fumarate <=> 4-Fumarylacetoacetate + H2O (R01364, EC 3.7.1.2). Catalysed by fumarylacetoacetase: fahA (N4T19_18590).

Further reactions:
3,4-Dihydroxyphenylethyleneglycol <=> 3,4-Dihydroxymandelaldehyde. 3,4-Dihydroxyphenylethyleneglycol + NAD+ <=> 3,4-Dihydroxymandelaldehyde + NADH + H+ (R04880, EC 1.1.1.1). Catalysed by S-(hydroxymethyl)glutathione dehydrogenase / alcohol dehydrogenase: N4T19_11995.
